Nutrient uptake > metal homeostasis > iron > regulation > iron uptake regulator (FIT)
Glycine max, MapMan bin assignment (PLAZA 5.0)

Identifier: 25.4.2.1.5
Parent bin: Nutrient uptake > metal homeostasis > iron > regulation

Genes assigned to this bin (3):
- BHLH56 (basic helix-loop-helix transcription factor)
- BHLH57 (bHLH transcription factor)
- BHLH59 (basic helix-loop-helix transcription factor bHLH59)
